Bacteriochlorophyll biosynthesis (light-independent) in Chloroflexus aurantiacus J-10-fl

Class: Porphyrin-containing compound metabolism. Proteins placed by automatic annotation (unreviewed entries).

Member: magnesium-protoporphyrin IX monomethyl ester (oxidative) cyclase (EC 1.14.13.81). Genes: acsF (Caur_2590, A9WIR9)
  Mg-protoporphyrin IX 13-monomethyl ester + 3 NADPH + 3 O2 + 2 H(+) = 3,8-divinyl protochlorophyllide a + 3 NADP(+) + 5 H2O [RHEA:33235]
